Organism: Digitaria exilis
Source: MapMan bin assignment (PLAZA 5.0)

Sensing and signalling (9):
Dexi9B01G0012050 Dexi5A01G0021480 Dexi3B01G0016000 Dexi5B01G0021540 Dexi9B01G0000300 Dexi4B01G0017960 Dexi9A01G0016350 Dexi9A01G0000280 Dexi4A01G0018360

MapMan bin: External stimuli response > carbon dioxide
Identifier: 26.2
Parent bin: External stimuli response
Child terms with annotated genes: External stimuli response > carbon dioxide > sensing and signalling (9)
